Amino sugar and nucleotide sugar metabolism in Amanita muscaria Koide BX008
Subsystem of Amanita_muscaria_koide_bx008_gca_000827485.Amanita_muscaria_Koide_BX008_v1.0 (zoey-rw/soil_microbe_GEMs), a genome-scale metabolic model of Amanita muscaria Koide BX008. It holds 9 reactions and 9 genes.
The model file names no subsystems; reactions are grouped by the subsystem or pathway that their identifiers have in BiGG, VMH, KEGG or MetaCyc, so a group may be only a fragment of its pathway.

- 2 ferricytochrome b5 + NADH(2-) <=> 2 ferrocytochrome b5 + H+ + NAD(1-) in the cytosol. NADH:ferricytochrome-b5 oxidoreductase (1.6.2.2), encoded by KIL71403.
- ATP(4-) + D-glucosamine(1+) => ADP(3-) + alpha-D-glucosamine 6-phosphate + H+ in the cytosol. ATP:D-glucosamine 6-phosphotransferase (2.7.1.1|2.7.1.8), encoded by KIL66119.
- acetyl-CoA(4-) + alpha-D-glucosamine 6-phosphate <=> N-acetyl-D-glucosamine 6-phosphate + coenzyme A(4-) + H+ in the cytosol. acetyl-CoA:D-glucosamine-6-phosphate N-acetyltransferase (2.3.1.4), encoded by KIL55042.
- N-acetyl-D-glucosamine 6-phosphate + H2O => acetate + alpha-D-glucosamine 6-phosphate in the cytosol. N-Acetyl-D-glucosamine-6-phosphate amidohydrolase (3.5.1.25), encoded by KIL68765.
- alpha-D-glucosamine 6-phosphate + H2O => beta-D-fructofuranose 6-phosphate(2-) + ammonium in the cytosol. D-glucosamine-6-phosphate aminohydrolase (ketol isomerizing) (3.5.99.6), encoded by KIL65904.
- N-acetyl-D-glucosamine 6-phosphate <=> N-acetyl-alpha-D-glucosamine 1-phosphate(2-) in the cytosol. N-Acetyl-D-glucosamine 1-phosphate 1.6-phosphomutase (5.4.2.3), encoded by KIL70879.
- N-acetyl-alpha-D-glucosamine 1-phosphate(2-) + H+ + UTP(4-) => diphosphate(3-) + UDP-N-acetyl-alpha-D-glucosamine(2-) in the cytosol. UTP:N-acetyl-D-glucosamine-1-phosphate uridylyltransferase (2.7.7.23), encoded by KIL71538.
- UDP-N-acetyl-alpha-D-glucosamine(2-) => Chitin monomer + H+ + UDP(3-) in the cytosol. UDP-N-acetyl-D-glucosamine:chitin 4-beta-N-acetylglucosaminyl-transferase (2.4.1.16), encoded by KIL66562.
- Chitin monomer + H2O => acetate + chitosan + H+ in the cytosol. Chitin amidohydrolase (3.5.1.41), encoded by KIL70978.